Organism: Hordeum vulgare subsp. vulgare
Source: BarleyCyc enzyme list, placed on PMN pathways by enzyme name (computationally predicted pathway/genome database)

Steps:
1. CO2 + H2O <=> hydrogen carbonate + H+ (EC 4.2.1.1)
   no enzyme is linked to this step in the database
2. phosphoenolpyruvate + hydrogen carbonate => phosphate + oxaloacetate (EC 4.1.1.31)
   enzyme: phosphoenolpyruvate carboxylase, encoded by HORVU.MOREX.r3.3HG0290090, HORVU.MOREX.r3.7HG0709970, HORVU.MOREX.r3.6HG0587010, HORVU.MOREX.r3.3HG0219070, HORVU.MOREX.r3.5HG0472960, HORVU.MOREX.r3.3HG0246400

Genes (6): HORVU.MOREX.r3.3HG0290090, HORVU.MOREX.r3.7HG0709970, HORVU.MOREX.r3.6HG0587010, HORVU.MOREX.r3.3HG0219070, HORVU.MOREX.r3.5HG0472960, HORVU.MOREX.r3.3HG0246400

The pathway described above is: CO2 fixation into oxaloacetate (anaplerotic)

Identifier: PWYQT-4429
Synonyms: CO2 fixation into oxaloacetic acid (anaplerotic)
Pathway class: CO2 Fixation
Evidence in the reference record: experimental
References: PMID 12913167

Summary (from the reference record of this pathway):
This anapleurotic pathway replenishes the intermediates of the TCA cycle II (plants and fungi). Whereas in the leaves of C4 and CAM plants, the phosphoenolpyruvate carboxylase catalyzes the primary fixation of atmospheric CO2, in most non-photosynthetic tissues and in the leaves of C3 plants, it is the major anapleurotic enzyme for the replenishement of intermediates of the TCA cycle via oxaloacetate. A number of genes have been identified in Arabidopsis thaliana that are predicted to encore phosphoenolpyruvate carboxylases [PMID 16283377]. However, to date, none of their gene products have been confirmed to catalyze the predicted activity.
